MapMan bin: Lipid metabolism > galactolipid and sulfolipid biosynthesis > UDP-sulfoquinovose synthase
Species: Utricularia gibba
Database: MapMan bin assignment (PLAZA 5.0)
Identifier: 5.3.6
Parent bin: Lipid metabolism > galactolipid and sulfolipid biosynthesis

Genes assigned to this bin (1):
- unitig_748.g7527
